Protein lipoylation via endogenous pathway in Sulfuriferula multivorans

Class: Protein modification. Proteins placed by automatic annotation (unreviewed entries).

Sub-pathway: protein N(6)-(lipoyl)lysine from octanoyl-[acyl-carrier-protein]
Step 1 of 2: lipoyl(octanoyl) transferase (EC 2.3.1.181). Genes: lipB (SFMTTN_1514, A0A401JDH9)
  octanoyl-[ACP] + L-lysyl-[protein] = N(6)-octanoyl-L-lysyl-[protein] + holo-[ACP] + H(+) [RHEA:17665]
Step 2 of 2: lipoyl synthase (EC 2.8.1.8). Genes: lipA (SFMTTN_1515, A0A401JDN5), lipA (SFMTTN_3267, A0A401JHH2)
  [[Fe-S] cluster scaffold protein carrying a second [4Fe-4S](2+) cluster] + N(6)-octanoyl-L-lysyl-[protein] + 2 oxidized [2Fe-2S]-[ferredoxin] + 2 S-adenosyl-L-methionine + 4 H(+) = [[Fe-S] cluster scaffold protein] + N(6)-[(R)-dihydrolipoyl]-L-lysyl-[protein] + 4 Fe(3+) + 2 hydrogen sulfide + 2 5'-deoxyadenosine + 2 L-methionine + 2 reduced [2Fe-2S]-[ferredoxin] [RHEA:16585]
